Organism: Sus scrofa. Proteins placed by automatic annotation (unreviewed entries).

Member: 1-acylglycerophosphocholine O-acyltransferase (EC 2.3.1.23); 1-acylglycerol-3-phosphate O-acyltransferase (EC 2.3.1.51); 1-alkylglycerophosphocholine O-acetyltransferase (EC 2.3.1.67); plasmalogen synthase (EC 2.3.1.25). Genes: LPCAT2 (F1RF12)
  a 1-acyl-sn-glycero-3-phosphocholine + an acyl-CoA = a 1,2-diacyl-sn-glycero-3-phosphocholine + CoA [RHEA:12937]
  1-hexadecanoyl-sn-glycero-3-phosphocholine + (9Z)-octadecenoyl-CoA = 1-hexadecanoyl-2-(9Z-octadecenoyl)-sn-glycero-3-phosphocholine + CoA [RHEA:35991]
  a 1-acyl-sn-glycero-3-phosphate + an acyl-CoA = a 1,2-diacyl-sn-glycero-3-phosphate + CoA [RHEA:19709]
  a 1-O-alkyl-sn-glycero-3-phosphocholine + acetyl-CoA = a 1-O-alkyl-2-acetyl-sn-glycero-3-phosphocholine + CoA [RHEA:18461]
  a 1-O-(1Z-alkenyl)-sn-glycero-3-phosphocholine + an acyl-CoA = a 1-O-(1Z-alkenyl)-2-acyl-sn-glycero-3-phosphocholine + CoA [RHEA:10344]
  1-hexadecanoyl-sn-glycero-3-phosphocholine + acetyl-CoA = 1-hexadecanoyl-2-acetyl-sn-glycero-3-phosphocholine + CoA [RHEA:37703]
  1-O-hexadecyl-sn-glycero-3-phosphocholine + acetyl-CoA = 1-O-hexadecyl-2-acetyl-sn-glycero-3-phosphocholine + CoA [RHEA:37719]
  1-hexadecanoyl-sn-glycero-3-phosphate + (9Z)-octadecenoyl-CoA = 1-hexadecanoyl-2-(9Z-octadecenoyl)-sn-glycero-3-phosphate + CoA [RHEA:33187]
  1-(9Z-octadecenoyl)-sn-glycero-3-phosphate + (9Z)-octadecenoyl-CoA = 1,2-di-(9Z-octadecenoyl)-sn-glycero-3-phosphate + CoA [RHEA:37131]
  1-octadecanoyl-sn-glycero-3-phosphate + (9Z)-octadecenoyl-CoA = 1-octadecanoyl-2-(9Z-octadecenoyl)-sn-glycero-3-phosphate + CoA [RHEA:37163]
  1-O-octadecyl-sn-glycero-3-phosphocholine + acetyl-CoA = 1-O-octadecyl-2-acetyl-sn-glycero-3-phosphocholine + CoA [RHEA:37699]
  1-heptadecanoyl-sn-glycero-3-phosphate + (9Z)-octadecenoyl-CoA = 1-heptadecanoyl-2-(9Z)-octadecenoyl-sn-glycero-3-phosphate + CoA [RHEA:37151]
  1-octadecanoyl-sn-glycero-3-phosphocholine + acetyl-CoA = 1-octadecanoyl-2-acetyl-sn-glycero-3-phosphocholine + CoA [RHEA:37707]
  1-(9Z-octadecenoyl)-sn-glycero-3-phosphate + (9Z,12Z)-octadecadienoyl-CoA = 1-(9Z)-octadecenoyl-2-(9Z,12Z)-octadecadienoyl-sn-glycero-3-phosphate + CoA [RHEA:37159]
  a 1-O-(1Z-alkenyl)-sn-glycero-3-phosphocholine + acetyl-CoA = 1-O-(1Z)-alkenyl-2-acetyl-sn-glycero-3-phosphocholine + CoA [RHEA:37711]
  1-O-octadecyl-sn-glycero-3-phosphocholine + (5Z,8Z,11Z,14Z)-eicosatetraenoyl-CoA = 1-O-octadecyl-2-(5Z,8Z,11Z,14Z)-eicosatetraenoyl-sn-glycero-3-phosphocholine + CoA [RHEA:37747]
  pentadecanoyl-CoA + 1-(9Z-octadecenoyl)-sn-glycero-3-phosphate = 1-(9Z)-octadecenoyl-2-pentadecanoyl-sn-glycero-3-phosphate + CoA [RHEA:37175]
  1-(9Z-octadecenoyl)-sn-glycero-3-phosphate + hexadecanoyl-CoA = 1-(9Z)-octadecenoyl-2-hexadecanoyl-sn-glycero-3-phosphate + CoA [RHEA:37143]
  heptadecanoyl-CoA + 1-(9Z-octadecenoyl)-sn-glycero-3-phosphate = 1-(9Z)-octadecenoyl-2-heptadecanoyl-sn-glycero-3-phosphate + CoA [RHEA:37155]
  nonadecanoyl-CoA + 1-(9Z-octadecenoyl)-sn-glycero-3-phosphate = 1-(9Z)-octadecenoyl-2-nonadecanoyl-sn-glycero-3-phosphate + CoA [RHEA:37595]
  1-(9Z-octadecenoyl)-sn-glycero-3-phosphate + tetradecanoyl-CoA = 1-(9Z)-octadecenoyl-2-tetradecanoyl-sn-glycero-3-phosphate + CoA [RHEA:37171]
Member: phosphatidate phosphatase (EC 3.1.3.4); diacylglycerol diphosphate phosphatase (EC 3.6.1.75); 2-lysophosphatidate phosphatase (EC 3.1.3.106). Genes: PLPP1 (A0A286ZXH9)
  a 1,2-diacyl-sn-glycero-3-phosphate + H2O = a 1,2-diacyl-sn-glycerol + phosphate [RHEA:27429]
  sphing-4-enine 1-phosphate + H2O = sphing-4-enine + phosphate [RHEA:27518]
  N-(octanoyl)-sphing-4-enine-1-phosphate + H2O = N-octanoylsphing-4-enine + phosphate [RHEA:62040]
  (9Z)-octadecenoyl-sn-glycero-3-phosphate + H2O = (9Z-octadecenoyl)-glycerol + phosphate [RHEA:50884]
  N-(9Z-octadecenoyl)-ethanolamine phosphate + H2O = N-(9Z-octadecenoyl) ethanolamine + phosphate [RHEA:62160]
  a monoacyl-sn-glycero-3-phosphate + H2O = a monoacylglycerol + phosphate [RHEA:46736]
  1,2-dihexadecanoyl-sn-glycero-3-phosphate + H2O = 1,2-dihexadecanoyl-sn-glycerol + phosphate [RHEA:43236]
  an N-acylsphing-4-enine 1-phosphate + H2O = an N-acylsphing-4-enine + phosphate [RHEA:33743]
  1,2-di-(9Z-octadecenoyl)-sn-glycero-3-phosphate + H2O = 1,2-di-(9Z-octadecenoyl)-sn-glycerol + phosphate [RHEA:43244]
  1-(9Z-octadecenoyl)-sn-glycero-3-phosphate + H2O = 1-(9Z-octadecenoyl)-sn-glycerol + phosphate [RHEA:39835]
  a 1,2-diacyl-sn-glycerol 3-diphosphate + H2O = a 1,2-diacyl-sn-glycero-3-phosphate + phosphate + H(+) [RHEA:27449]
  1-hexadecanoyl-2-(9Z-octadecenoyl)-sn-glycero-3-phosphate + H2O = 1-hexadecanoyl-2-(9Z-octadecenoyl)-sn-glycerol + phosphate [RHEA:41255]
  a 1-acyl-sn-glycero-3-phosphate + H2O = a 1-acyl-sn-glycerol + phosphate [RHEA:33155]
Member: phosphatidate phosphatase (EC 3.1.3.4); diacylglycerol diphosphate phosphatase (EC 3.6.1.75). Genes: PLPP4 (A0A480QNQ9), PLPP5 (A0A5G2QDB9)
  a 1,2-diacyl-sn-glycero-3-phosphate + H2O = a 1,2-diacyl-sn-glycerol + phosphate [RHEA:27429]
  1-(9Z-octadecenoyl)-sn-glycero-3-phosphate + H2O = 1-(9Z-octadecenoyl)-sn-glycerol + phosphate [RHEA:39835]
  a 1,2-diacyl-sn-glycerol 3-diphosphate + H2O = a 1,2-diacyl-sn-glycero-3-phosphate + phosphate + H(+) [RHEA:27449]
  1,2-dioctanoyl-sn-glycero-3-diphosphate + H2O = 1,2-dioctanoyl-sn-glycero-3-phosphate + phosphate + H(+) [RHEA:42856]
  1,2-dioctanoyl-sn-glycero-3-phosphate + H2O = 1,2-dioctanoyl-sn-glycerol + phosphate [RHEA:42860]
Other members. Genes: B7U2H1, PLPP5 (F1RZJ4), LPCAT1 (F1S029)

Pathway: phospholipid metabolism (lipid metabolism) in Sus scrofa.
